Organism: Shewanella pealeana ATCC 700345. Proteins placed by automatic annotation (unreviewed entries).

Sub-pathway: glutaryl-CoA from L-lysine
Step 6 of 6: dihydrolipoyllysine-residue succinyltransferase (EC 2.3.1.61). Genes: Spea_1789 (A8H3H5)
  N(6)-[(R)-dihydrolipoyl]-L-lysyl-[protein] + succinyl-CoA = N(6)-[(R)-S(8)-succinyldihydrolipoyl]-L-lysyl-[protein] + CoA [RHEA:15213]

Pathway: L-lysine degradation via saccharopine pathway (amino-acid degradation) in Shewanella pealeana ATCC 700345.
